Lipids in Granulicoccus phenolivorans DSM 17626
Subsystem of EMBL GEMs Granulicoccus phenolivorans DSM 17626, a genome-scale metabolic model of Granulicoccus phenolivorans DSM 17626. It holds 5 reactions and 4 genes.
The model file names no subsystems; reactions are grouped by the subsystem or pathway that their identifiers have in BiGG, VMH, KEGG or MetaCyc, so a group may be only a fragment of its pathway.

reaction | equation | compartment | EC | gene rule | PMID
Acetyl CoA C acyltransferase  decanoyl CoA | Acetyl-CoA + Decanoyl CoA <=> 3-Oxododecanoyl-CoA + Coenzyme A | cytosol | 2.3.1.16 | WP_026926443.1 | -
Acetyl CoA C acyltransferase  dodecanoyl CoA | Acetyl-CoA + Dodecanoyl CoA n C120CoA <=> 3-Oxotetradecanoyl-CoA + Coenzyme A | cytosol | - | WP_026926443.1 | -
Acyl CoA dehydrogenase  2 methylbutnoyl CoA | O2 + 2 2-Methylbutanoyl-CoA => 2 H2O + 2 Trans-2-Methylbut-2-enoyl-CoA | cytosol | 1.3.99.2 | WP_026928174.1 or WP_051215207.1 | -
Acyl CoA dehydrogenase  decanoyl CoA | Nicotinamide adenine dinucleotide + Decanoyl CoA <=> Trans-Dec-2-enoyl-CoA + H+ + Nicotinamide adenine dinucleotide - reduced | cytosol | 1.1.1, 1.3.99.3 | WP_026927551.1 or WP_026928174.1 | -
Acyl CoA dehydrogenase  dodecanoyl CoA | Nicotinamide adenine dinucleotide + Dodecanoyl CoA n C120CoA <=> H+ + Nicotinamide adenine dinucleotide - reduced + Trans Dodec 2 enoyl CoA | cytosol | - | WP_026927551.1 or WP_026928174.1 | -

Genes: WP_026926443.1, WP_026928174.1, WP_051215207.1, WP_026927551.1